MapMan bin: Protein modification > lipidation > Cys-linked S-acylation > group-A protein S-acyltransferase activities
Species: Marchantia polymorpha
Database: MapMan bin assignment (MapMan store resource 538)
Identifier: 18.3.3.1
Parent bin: Protein modification > lipidation > Cys-linked S-acylation
Child terms with annotated genes: Protein modification > lipidation > Cys-linked S-acylation > group-A protein S-acyltransferase activities > protein S-acyltransferase (PAT1-9) (1)

Protein modification > lipidation > Cys-linked S-acylation > group-A protein S-acyltransferase activities > protein S-acyltransferase (PAT1-9) (1):
mapoly0027s0090
